A KEGG organism pathway
Organism: Uloborus diversus (Eukaryotes > Animals > other Arthropods > Chelicerates)
Projected from a reference pathway through KEGG orthologs, so not all of it need apply to this organism.
Only part of this genome's gene assignments is listed here.

Genes:
  129216045: LOW QUALITY PROTEIN: alpha-mannosidase 2C1-like [K01191; EC 3.2.1.24]
  129222503: alpha-mannosidase 2-like [K01191; EC 3.2.1.24]
  beta-Man (129225529): beta-mannosidase-like [K01192; EC 3.2.1.25]
  129222683: lysosomal acid glucosylceramidase-like [K01201; EC 3.2.1.45]
  Fuca (129217633): alpha-L-fucosidase-like isoform X1 [K01206; EC 3.2.1.51]
  ENGase (129227772): cytosolic endo-beta-N-acetylglucosaminidase-like [K01227; EC 3.2.1.96]
  129231387: N(4)-(Beta-N-acetylglucosaminyl)-L-asparaginase- like isoform X1 [K01444; EC 3.5.1.26]
  129227244: beta-galactosidase-like [K12309; EC 3.2.1.23]
  129217022: lysosomal alpha-mannosidase-like [K12311; EC 3.2.1.24]
  LManII (129219911): lysosomal alpha-mannosidase-like isoform X1 [K12311; EC 3.2.1.24]
  129217176: beta-hexosaminidase subunit alpha-like isoform X1 [K12373; EC 3.2.1.52]
  129223778: beta-hexosaminidase subunit alpha-like [K12373; EC 3.2.1.52]
  129224592: beta-hexosaminidase subunit beta-like [K12373; EC 3.2.1.52]
  129221002: hexosaminidase D-like [K14459; EC 3.2.1.52]
  129230233: hexosaminidase D-like [K14459; EC 3.2.1.52]
  129231108: hexosaminidase D-like [K14459; EC 3.2.1.52]
  129231812: hexosaminidase D-like isoform X1 [K14459; EC 3.2.1.52]

This pathway is Other glycan degradation - Uloborus diversus.
KEGG pathway udv00511
Class: Metabolism > Glycan biosynthesis and metabolism
